# Eucgr.G03094 targets (part 3 of 3)

Organism: Eucalyptus grandis
Source: PlantRegMap
Method: promoter scan with the factor's binding motif, no further support

Genes with the motif in their promoter, continued:
Eucgr.E03378 Eucgr.H03927 Eucgr.H03057 Eucgr.J01800 Eucgr.I02186 Eucgr.G02454 Eucgr.C00151 Eucgr.H00672 Eucgr.K02323 Eucgr.B02864 Eucgr.H01055 Eucgr.A00903 Eucgr.C00360 Eucgr.J00381 Eucgr.C00356 Eucgr.D01093 Eucgr.E02226 Eucgr.I00447 Eucgr.G02881 Eucgr.C01536 Eucgr.F02752 Eucgr.E01911 Eucgr.A00408 Eucgr.K03142 Eucgr.C01524
Eucgr.F02802 Eucgr.C03842 Eucgr.B03246 Eucgr.A02885 Eucgr.B03630 Eucgr.G00838 Eucgr.F01529 Eucgr.E03789 Eucgr.B01064 Eucgr.B00692 Eucgr.A01137 Eucgr.H02789 Eucgr.G01042 Eucgr.A00900 Eucgr.E04016 Eucgr.D00522 Eucgr.E00855 Eucgr.C01451 Eucgr.H01162 Eucgr.H04762 Eucgr.A00237 Eucgr.H03262 Eucgr.J00011 Eucgr.L02686 Eucgr.A02577
Eucgr.F03628 Eucgr.L02507 Eucgr.K02839 Eucgr.L02337 Eucgr.D02199 Eucgr.D01940 Eucgr.B00260 Eucgr.I02594 Eucgr.L02742 Eucgr.K02618 Eucgr.A01560 Eucgr.E00159 Eucgr.F04421 Eucgr.G03177 Eucgr.K01507 Eucgr.E03856 Eucgr.K01803 Eucgr.C03716 Eucgr.A01317 Eucgr.D01095 Eucgr.L02351 Eucgr.I00132 Eucgr.D00032 Eucgr.I00152 Eucgr.E00741
Eucgr.B00176 Eucgr.F03241 Eucgr.F03619 Eucgr.F01225 Eucgr.B02925 Eucgr.F02988 Eucgr.F01152 Eucgr.D02381 Eucgr.B02434 Eucgr.K02190 Eucgr.J01170 Eucgr.C02482 Eucgr.I00339 Eucgr.H04719 Eucgr.H04837 Eucgr.H02010 Eucgr.J03141 Eucgr.A00193 Eucgr.E00859 Eucgr.D01414 Eucgr.I02034 Eucgr.G01845 Eucgr.D01223 Eucgr.F02702 Eucgr.F02659
Eucgr.J01906 Eucgr.J01833 Eucgr.B00705 Eucgr.E03870 Eucgr.J03178 Eucgr.K01051 Eucgr.G00562 Eucgr.K02828 Eucgr.G03260 Eucgr.D01630 Eucgr.L02343 Eucgr.C04026 Eucgr.F00164 Eucgr.L00781 Eucgr.H02878 Eucgr.A02482 Eucgr.E01405 Eucgr.H04752 Eucgr.B00432 Eucgr.C02232 Eucgr.H02902 Eucgr.A01980 Eucgr.H02675 Eucgr.G02917 Eucgr.G01031
Eucgr.K01236 Eucgr.G02795 Eucgr.I01096 Eucgr.J00593 Eucgr.B00041 Eucgr.C01234 Eucgr.L01098 Eucgr.B01515 Eucgr.J00583 Eucgr.L02437 Eucgr.L00173 Eucgr.F02271 Eucgr.K03439 Eucgr.I01142 Eucgr.K02904 Eucgr.G00449 Eucgr.G02143 Eucgr.A00084 Eucgr.I00606 Eucgr.D01939 Eucgr.J02090 Eucgr.D00282 Eucgr.K01860 Eucgr.L01432 Eucgr.G02332
Eucgr.H02633 Eucgr.C00886 Eucgr.K00662 Eucgr.C01698 Eucgr.H00372 Eucgr.D01443 Eucgr.E00064 Eucgr.K03482 Eucgr.I01994 Eucgr.C01586 Eucgr.D01813 Eucgr.A00192 Eucgr.J00291 Eucgr.G02007 Eucgr.J01643 Eucgr.B01835 Eucgr.B01773 Eucgr.H01871 Eucgr.B01425 Eucgr.J03043 Eucgr.J02230 Eucgr.B00235 Eucgr.F00850 Eucgr.F03754 Eucgr.E03448
Eucgr.A01834 Eucgr.E03431 Eucgr.B03603 Eucgr.B03556 Eucgr.H00045 Eucgr.A00725 Eucgr.C00246 Eucgr.B02873 Eucgr.D02372 Eucgr.D01334 Eucgr.L03509 Eucgr.C01901 Eucgr.B03280 Eucgr.I00741 Eucgr.E03310 Eucgr.A01177 Eucgr.H02688 Eucgr.E01030 Eucgr.C03121 Eucgr.A01039 Eucgr.E00603 Eucgr.L01527 Eucgr.E02066 Eucgr.F01709 Eucgr.D00701
Eucgr.H01122 Eucgr.K01988 Eucgr.J00159 Eucgr.L00182 Eucgr.A00905 Eucgr.I01289 Eucgr.H03908 Eucgr.E01703 Eucgr.J01700 Eucgr.J00769 Eucgr.F03084 Eucgr.E01904 Eucgr.I02272 Eucgr.B00695 Eucgr.E03703 Eucgr.F00636 Eucgr.F03482 Eucgr.B00841 Eucgr.J01409 Eucgr.A00824 Eucgr.H01267 Eucgr.E04078 Eucgr.G02820 Eucgr.E00818 Eucgr.I02668
Eucgr.A01019 Eucgr.C02906 Eucgr.F03302 Eucgr.J02442 Eucgr.K00263 Eucgr.J02936 Eucgr.C01959 Eucgr.A02966 Eucgr.J01608 Eucgr.A02167 Eucgr.K02679 Eucgr.J00169 Eucgr.F00597 Eucgr.H01511 Eucgr.I00385 Eucgr.F01578 Eucgr.B02328 Eucgr.A02113 Eucgr.C02725 Eucgr.E03887 Eucgr.G01453 Eucgr.H02489 Eucgr.E02763 Eucgr.D02219 Eucgr.G00189
Eucgr.K02608 Eucgr.H00945 Eucgr.J00662 Eucgr.K01836 Eucgr.F01374 Eucgr.K00046 Eucgr.H02305 Eucgr.B00137 Eucgr.K03395 Eucgr.H01027 Eucgr.F01252 Eucgr.F00237 Eucgr.H01279 Eucgr.H04960 Eucgr.J02276 Eucgr.K00453 Eucgr.I02302 Eucgr.A02220 Eucgr.K00427 Eucgr.D00033 Eucgr.G00690 Eucgr.H02964 Eucgr.B02314 Eucgr.G03176 Eucgr.F03308
Eucgr.D00843 Eucgr.H00106 Eucgr.H01169 Eucgr.D01395 Eucgr.K00052 Eucgr.E01213 Eucgr.C04212 Eucgr.A01285 Eucgr.G03408 Eucgr.A00045 Eucgr.H00724 Eucgr.H00993 Eucgr.H01683 Eucgr.H00885 Eucgr.B02771 Eucgr.A02329 Eucgr.B01188 Eucgr.K00557 Eucgr.H04451 Eucgr.H02883 Eucgr.H05127 Eucgr.L00152 Eucgr.G01504 Eucgr.E04369 Eucgr.C02887
Eucgr.F02722 Eucgr.B01061 Eucgr.J01851 Eucgr.G00993 Eucgr.H04897 Eucgr.C03195 Eucgr.G01752 Eucgr.D01937 Eucgr.F02775 Eucgr.E01719 Eucgr.I00425 Eucgr.B02870 Eucgr.C03729 Eucgr.D02070 Eucgr.I01018 Eucgr.I02055 Eucgr.L01830 Eucgr.I01606 Eucgr.H04448 Eucgr.C00812 Eucgr.J02805 Eucgr.F02990 Eucgr.L01473 Eucgr.I02357 Eucgr.J02000
Eucgr.F02675 Eucgr.B01722 Eucgr.F04201 Eucgr.K01259 Eucgr.H03764 Eucgr.C02158 Eucgr.L01053 Eucgr.B03395 Eucgr.F01805 Eucgr.J01442 Eucgr.B03780 Eucgr.I00787 Eucgr.I02007 Eucgr.K00235 Eucgr.J02777 Eucgr.J01002 Eucgr.K01705 Eucgr.I01182 Eucgr.F03557 Eucgr.C03007 Eucgr.B02803 Eucgr.L00048 Eucgr.D01946 Eucgr.C01247 Eucgr.I01160
Eucgr.C00643 Eucgr.J01378 Eucgr.E02138 Eucgr.E01215 Eucgr.H01260 Eucgr.L02439 Eucgr.L02826 Eucgr.H00117 Eucgr.B02234 Eucgr.I00917 Eucgr.D01210 Eucgr.K00758 Eucgr.J00881 Eucgr.A00052 Eucgr.G02967 Eucgr.K03376 Eucgr.F02803 Eucgr.C00455 Eucgr.K03434 Eucgr.E03761 Eucgr.F04100 Eucgr.D01599 Eucgr.I00761 Eucgr.I01216 Eucgr.B00734
Eucgr.C01600 Eucgr.F03948 Eucgr.L03473 Eucgr.A02932 Eucgr.F03254 Eucgr.A02695 Eucgr.F02608 Eucgr.F02234 Eucgr.H00965 Eucgr.A00793 Eucgr.D02215 Eucgr.K00909 Eucgr.E01507 Eucgr.E02482 Eucgr.K02044 Eucgr.H01244 Eucgr.K00903 Eucgr.K00238 Eucgr.E00514 Eucgr.J02184 Eucgr.G01349 Eucgr.C03666 Eucgr.K00117 Eucgr.G03129 Eucgr.I00924
Eucgr.C00996 Eucgr.D01936 Eucgr.K02053 Eucgr.D00013 Eucgr.E03495 Eucgr.F02396 Eucgr.K02432 Eucgr.J00046 Eucgr.G02194 Eucgr.I02552 Eucgr.B03126 Eucgr.H03288 Eucgr.H04588 Eucgr.A00567 Eucgr.D01618 Eucgr.I00020 Eucgr.C02631 Eucgr.C00621 Eucgr.L01478 Eucgr.I02290 Eucgr.E03153 Eucgr.K00136 Eucgr.G02505 Eucgr.H04746 Eucgr.E02434
Eucgr.C03218 Eucgr.B00805 Eucgr.L01050 Eucgr.K02766 Eucgr.G01511 Eucgr.F02862 Eucgr.F00202 Eucgr.J01030 Eucgr.F03747 Eucgr.B02614 Eucgr.K00412 Eucgr.K03294 Eucgr.G01344 Eucgr.J02265 Eucgr.D02335 Eucgr.A01968 Eucgr.E01716 Eucgr.F00771 Eucgr.I01128 Eucgr.K03010 Eucgr.I01887 Eucgr.D00975 Eucgr.K02734 Eucgr.K03559 Eucgr.E01800
Eucgr.G01929 Eucgr.A01109 Eucgr.F01435 Eucgr.H00906 Eucgr.K01801 Eucgr.E00832 Eucgr.F02839 Eucgr.F03603 Eucgr.K00932 Eucgr.F03121 Eucgr.F02875 Eucgr.A01654 Eucgr.C02766 Eucgr.G01271 Eucgr.B03793 Eucgr.F00130 Eucgr.E03417 Eucgr.G02312 Eucgr.E00205 Eucgr.J01944 Eucgr.E03984 Eucgr.C03391 Eucgr.J02297 Eucgr.H03415 Eucgr.A02131
Eucgr.C01076 Eucgr.H00820 Eucgr.D01617 Eucgr.B00201 Eucgr.C04222 Eucgr.D00818 Eucgr.H04218 Eucgr.B03851 Eucgr.K02937 Eucgr.L01089 Eucgr.L01008 Eucgr.H02914 Eucgr.F04206 Eucgr.F02968 Eucgr.E03926 Eucgr.E00291 Eucgr.H01431 Eucgr.C03328 Eucgr.E00642 Eucgr.B03207 Eucgr.B00305 Eucgr.A02335 Eucgr.D01218 Eucgr.E03346 Eucgr.F03264
Eucgr.B02557 Eucgr.B00338 Eucgr.D02443 Eucgr.E03798 Eucgr.L00809 Eucgr.A02413 Eucgr.J01249 Eucgr.C02201 Eucgr.A01352 Eucgr.K01549 Eucgr.L00038 Eucgr.K01734 Eucgr.B02192 Eucgr.K02664 Eucgr.I02541 Eucgr.H00126 Eucgr.I01088 Eucgr.F00199 Eucgr.H02515 Eucgr.G02394 Eucgr.H00574 Eucgr.I01664 Eucgr.F04457 Eucgr.E01176 Eucgr.D00578
Eucgr.K00151 Eucgr.H02552 Eucgr.C03169 Eucgr.F02318 Eucgr.K00942 Eucgr.G02260 Eucgr.H03147 Eucgr.C03004 Eucgr.J02122 Eucgr.G00728 Eucgr.G02228 Eucgr.J02253 Eucgr.E02747 Eucgr.H05004 Eucgr.G01770 Eucgr.L02814 Eucgr.K03572 Eucgr.F01764 Eucgr.K00981 Eucgr.F04325 Eucgr.D01354 Eucgr.B00862 Eucgr.D00925 Eucgr.D02626 Eucgr.H04597
Eucgr.C02996 Eucgr.G01129 Eucgr.C00064 Eucgr.F03107 Eucgr.B03905 Eucgr.J00308 Eucgr.J00543 Eucgr.H03426 Eucgr.J02583 Eucgr.B01921 Eucgr.L01010 Eucgr.C01284 Eucgr.H01204 Eucgr.F03311 Eucgr.E01545 Eucgr.J01189 Eucgr.E00278 Eucgr.F03993 Eucgr.B00209 Eucgr.G00281 Eucgr.E04315 Eucgr.H04522 Eucgr.I02402 Eucgr.D02092 Eucgr.F03843
Eucgr.I02087 Eucgr.L02994 Eucgr.E00356 Eucgr.H01868 Eucgr.A00993 Eucgr.H02931 Eucgr.H02934 Eucgr.H02227 Eucgr.J00671 Eucgr.B01696 Eucgr.C04269 Eucgr.C00118 Eucgr.A00238 Eucgr.K03277 Eucgr.I00092 Eucgr.H03581 Eucgr.F03877 Eucgr.A02295 Eucgr.A00693 Eucgr.I00451 Eucgr.E02065 Eucgr.D01227 Eucgr.J03035 Eucgr.H03223 Eucgr.B00490
Eucgr.E01159 Eucgr.F02578 Eucgr.F02341 Eucgr.D02205 Eucgr.J00451 Eucgr.B01911 Eucgr.E03599 Eucgr.D01216 Eucgr.L03286 Eucgr.B02999 Eucgr.A00347 Eucgr.J01848 Eucgr.J02259 Eucgr.I00326 Eucgr.I00526 Eucgr.I01874 Eucgr.E03472 Eucgr.F03004 Eucgr.L03160 Eucgr.C02889 Eucgr.E03287 Eucgr.F01476 Eucgr.I00199 Eucgr.B02530 Eucgr.K03574
Eucgr.C00132 Eucgr.L02621 Eucgr.I01619 Eucgr.F04448 Eucgr.F04074 Eucgr.C01487 Eucgr.D01624 Eucgr.H00813 Eucgr.D01092 Eucgr.C02600 Eucgr.G03207 Eucgr.G01045 Eucgr.I00052 Eucgr.K02720 Eucgr.G00555 Eucgr.A02657 Eucgr.D00012 Eucgr.C01164 Eucgr.A01537 Eucgr.E02952 Eucgr.D01687 Eucgr.B02194 Eucgr.B02324 Eucgr.L00698 Eucgr.E00547
Eucgr.C01805 Eucgr.A01855 Eucgr.F03735 Eucgr.E03516 Eucgr.J01430 Eucgr.K01962 Eucgr.L02369 Eucgr.E03731 Eucgr.F00927 Eucgr.H03695 Eucgr.E04338 Eucgr.K00012 Eucgr.H04599 Eucgr.F01637 Eucgr.I02632 Eucgr.C03136 Eucgr.J01863 Eucgr.C02629 Eucgr.B03412 Eucgr.D01883 Eucgr.G03020 Eucgr.H01127 Eucgr.J02821 Eucgr.F03823 Eucgr.F04488
Eucgr.F01444 Eucgr.E00650 Eucgr.A02686 Eucgr.D01519 Eucgr.H02676 Eucgr.G01572 Eucgr.C02690 Eucgr.G02709 Eucgr.J02299 Eucgr.C00891 Eucgr.F01160 Eucgr.I00572 Eucgr.L03458 Eucgr.F04414 Eucgr.K02436 Eucgr.H04607 Eucgr.A01046 Eucgr.E03439 Eucgr.B00742 Eucgr.E03658 Eucgr.I02611 Eucgr.F00747 Eucgr.C02899 Eucgr.K01656 Eucgr.C02505
Eucgr.A02879 Eucgr.F02763 Eucgr.D02582 Eucgr.A02505 Eucgr.E00020 Eucgr.I00605 Eucgr.K01395 Eucgr.G02571 Eucgr.B02320 Eucgr.D01509 Eucgr.A02821 Eucgr.H04252 Eucgr.B01328 Eucgr.K00945 Eucgr.J02179 Eucgr.C03594 Eucgr.B00248 Eucgr.A02849 Eucgr.F03276 Eucgr.D01846 Eucgr.F03793 Eucgr.J01841 Eucgr.G02725 Eucgr.I00201 Eucgr.H03772
Eucgr.B00459 Eucgr.G02492 Eucgr.C00121 Eucgr.B01738 Eucgr.F03532 Eucgr.I00255 Eucgr.L00923 Eucgr.C00940 Eucgr.J02661 Eucgr.C00814 Eucgr.A02418 Eucgr.E00054 Eucgr.E00312 Eucgr.H04055 Eucgr.K00171 Eucgr.B03204 Eucgr.H04788 Eucgr.K01979 Eucgr.G02012 Eucgr.G00633 Eucgr.E00111 Eucgr.E03597 Eucgr.B02619 Eucgr.H02116 Eucgr.A02261
Eucgr.F02887 Eucgr.C03437 Eucgr.E00598 Eucgr.B03911 Eucgr.C01639 Eucgr.K01300 Eucgr.C00865 Eucgr.G02870 Eucgr.B00091 Eucgr.L02491 Eucgr.L01291 Eucgr.G01705 Eucgr.F01612 Eucgr.C03239 Eucgr.A00601 Eucgr.D00289 Eucgr.H02519 Eucgr.C00482 Eucgr.E00200 Eucgr.J01905 Eucgr.K03290 Eucgr.I02777 Eucgr.I01908 Eucgr.H05080 Eucgr.F00976
Eucgr.A01044 Eucgr.H04045 Eucgr.C02674 Eucgr.K01190 Eucgr.C01005 Eucgr.I02507 Eucgr.C02260 Eucgr.I01080 Eucgr.H03349 Eucgr.L00716 Eucgr.K03381 Eucgr.D02386 Eucgr.E03166 Eucgr.C04205 Eucgr.L03596 Eucgr.F02854 Eucgr.F03732 Eucgr.K00844 Eucgr.C04093 Eucgr.I01191 Eucgr.H04075 Eucgr.D01662 Eucgr.K02669 Eucgr.H02729 Eucgr.E02277
Eucgr.C00371 Eucgr.K02368 Eucgr.H03230 Eucgr.H02514 Eucgr.D00835 Eucgr.K03425 Eucgr.G02969 Eucgr.H00292 Eucgr.E01964 Eucgr.G01999 Eucgr.H01467 Eucgr.I00670 Eucgr.I01913 Eucgr.E02765 Eucgr.B00931 Eucgr.I00932 Eucgr.L01004 Eucgr.C04109 Eucgr.K00127 Eucgr.D01791 Eucgr.B02466 Eucgr.K02359 Eucgr.G02485 Eucgr.B00149 Eucgr.B02565
Eucgr.K00947 Eucgr.A00526 Eucgr.F03494 Eucgr.B02736 Eucgr.K03195 Eucgr.I01016 Eucgr.F04352 Eucgr.C02837 Eucgr.C00622 Eucgr.C01554 Eucgr.C01440 Eucgr.C00835 Eucgr.G03201 Eucgr.E00492 Eucgr.L02403 Eucgr.C03820 Eucgr.E03677 Eucgr.H04256 Eucgr.C02227 Eucgr.G02184 Eucgr.L02480 Eucgr.L02822 Eucgr.I02771 Eucgr.B02238 Eucgr.J00863
Eucgr.G02189 Eucgr.E03304 Eucgr.F02296 Eucgr.K01830 Eucgr.B03323 Eucgr.I02285 Eucgr.F02674 Eucgr.J01665 Eucgr.D02121 Eucgr.H02094 Eucgr.G01785 Eucgr.B00321 Eucgr.B03798 Eucgr.E01337 Eucgr.J02137 Eucgr.D02283 Eucgr.C04383 Eucgr.B00877 Eucgr.C00570 Eucgr.A00474 Eucgr.A02345 Eucgr.D01707 Eucgr.E02173 Eucgr.J02610 Eucgr.F02925
Eucgr.J00891 Eucgr.I01148 Eucgr.B02272 Eucgr.I02329 Eucgr.H00427 Eucgr.I02024 Eucgr.H05090 Eucgr.E01847 Eucgr.L03383 Eucgr.D00398 Eucgr.H00177 Eucgr.F03258 Eucgr.L03008 Eucgr.I01461 Eucgr.A00664 Eucgr.K03201 Eucgr.E00971 Eucgr.I01708 Eucgr.K02960 Eucgr.F02768 Eucgr.K01049 Eucgr.H03411 Eucgr.B01693 Eucgr.D02139 Eucgr.K00911
Eucgr.H04608 Eucgr.I01480 Eucgr.D00357 Eucgr.F04035 Eucgr.A02024 Eucgr.H04243 Eucgr.B02316 Eucgr.H04386 Eucgr.J01446 Eucgr.H03968 Eucgr.D00882 Eucgr.K03543 Eucgr.B01147 Eucgr.E01246 Eucgr.B03073 Eucgr.A02149 Eucgr.B02382 Eucgr.K01888 Eucgr.D01533 Eucgr.H01012 Eucgr.G00093 Eucgr.L02704 Eucgr.G02465 Eucgr.F01193 Eucgr.K02030
Eucgr.H00465 Eucgr.F03805 Eucgr.B01916 Eucgr.J00189 Eucgr.F00150 Eucgr.H01475 Eucgr.L03538 Eucgr.A00248 Eucgr.L02884 Eucgr.D01306 Eucgr.G03194 Eucgr.E04193 Eucgr.B01505 Eucgr.L01180 Eucgr.C02912 Eucgr.C02178 Eucgr.A02977 Eucgr.B00512 Eucgr.F01130 Eucgr.F03226 Eucgr.A00977 Eucgr.E00630 Eucgr.C00625 Eucgr.G01769 Eucgr.B03078
Eucgr.C02679 Eucgr.G00918 Eucgr.B00797 Eucgr.K02973 Eucgr.H03220 Eucgr.B02112 Eucgr.C00780 Eucgr.A00350 Eucgr.D01737 Eucgr.C00770 Eucgr.C02251 Eucgr.G02772 Eucgr.D01000 Eucgr.E02408 Eucgr.H03427 Eucgr.H03766 Eucgr.E01023 Eucgr.B03497 Eucgr.I01279 Eucgr.L00588 Eucgr.B03925 Eucgr.F02265 Eucgr.B03794 Eucgr.E03908 Eucgr.H01872
Eucgr.B00493 Eucgr.E00813 Eucgr.H02975 Eucgr.H00218 Eucgr.G02473 Eucgr.D02379 Eucgr.B03226 Eucgr.H00950 Eucgr.L01338 Eucgr.D02589 Eucgr.H00287 Eucgr.D00300 Eucgr.J02606 Eucgr.C02216 Eucgr.C01277 Eucgr.F01628 Eucgr.F03797 Eucgr.L03098 Eucgr.I00325 Eucgr.H01736 Eucgr.F01562 Eucgr.A01451 Eucgr.H02781 Eucgr.K01225 Eucgr.A01768
Eucgr.L03322 Eucgr.H03881 Eucgr.K02868 Eucgr.F02197 Eucgr.B02574 Eucgr.J00315 Eucgr.A02646 Eucgr.K00047 Eucgr.E02397 Eucgr.K00108 Eucgr.K01948 Eucgr.K03106 Eucgr.A02718 Eucgr.G03278 Eucgr.F00168 Eucgr.H00374 Eucgr.J00281 Eucgr.K00914 Eucgr.A00378 Eucgr.L03585 Eucgr.I02362 Eucgr.A00530 Eucgr.G02196 Eucgr.D02204 Eucgr.B02649
Eucgr.B03123 Eucgr.D00614 Eucgr.B00995 Eucgr.A02867 Eucgr.B03502 Eucgr.H04309 Eucgr.I00040 Eucgr.G00060 Eucgr.J00908 Eucgr.K00180 Eucgr.J00194 Eucgr.A01868 Eucgr.F00123 Eucgr.G02434 Eucgr.B01946 Eucgr.J01261 Eucgr.I01219 Eucgr.C00022 Eucgr.E01934 Eucgr.B03832 Eucgr.I02081 Eucgr.A01178 Eucgr.A00721 Eucgr.A00307 Eucgr.H00814
Eucgr.F01183 Eucgr.F01074 Eucgr.I00160 Eucgr.H01953 Eucgr.E03441 Eucgr.F00891 Eucgr.E01490 Eucgr.J02589 Eucgr.A01431 Eucgr.K00313 Eucgr.K02838 Eucgr.K01426 Eucgr.H03028 Eucgr.G03259 Eucgr.I01563 Eucgr.F00952 Eucgr.K01026 Eucgr.F00339 Eucgr.E02797 Eucgr.A00850 Eucgr.G00975 Eucgr.D01381 Eucgr.F01619 Eucgr.B01418 Eucgr.E00638
Eucgr.A00240 Eucgr.E04320 Eucgr.A01311 Eucgr.E01878 Eucgr.I00782 Eucgr.D01010 Eucgr.E00606 Eucgr.B00040 Eucgr.A02538 Eucgr.F03298 Eucgr.H03331 Eucgr.K03496 Eucgr.E01129 Eucgr.E00646 Eucgr.C03588 Eucgr.H01087 Eucgr.A02794 Eucgr.H02923 Eucgr.B01399 Eucgr.K02921 Eucgr.E03347 Eucgr.A01463 Eucgr.F03934 Eucgr.F00404 Eucgr.E03916
Eucgr.E04249 Eucgr.L02629 Eucgr.F01363 Eucgr.J02697 Eucgr.F02494 Eucgr.E01302 Eucgr.H01212 Eucgr.I00571 Eucgr.B03170 Eucgr.K00227 Eucgr.L02638 Eucgr.C01894 Eucgr.A02817 Eucgr.E00499 Eucgr.L02512 Eucgr.F02723 Eucgr.D02211 Eucgr.C00188 Eucgr.H04993 Eucgr.B00034 Eucgr.F00699 Eucgr.J02950 Eucgr.J00663 Eucgr.B00370 Eucgr.C02393
Eucgr.H01728 Eucgr.A00776 Eucgr.H03636 Eucgr.K02074 Eucgr.K01488 Eucgr.F04089 Eucgr.L00586 Eucgr.L00614 Eucgr.C04376 Eucgr.K02470 Eucgr.H04038 Eucgr.H03879 Eucgr.B01959 Eucgr.F01732 Eucgr.B03727 Eucgr.H01069 Eucgr.B00853 Eucgr.L01356 Eucgr.D01324 Eucgr.H01604 Eucgr.C04220 Eucgr.E01259 Eucgr.F00536 Eucgr.L02366 Eucgr.L03043
Eucgr.E02728 Eucgr.H01489 Eucgr.D02312 Eucgr.K02707 Eucgr.H00053 Eucgr.K02161 Eucgr.G01398 Eucgr.H02628 Eucgr.B00090 Eucgr.G02091 Eucgr.J00008 Eucgr.K00112 Eucgr.A01471 Eucgr.J00693 Eucgr.B01797 Eucgr.B00886 Eucgr.H04041 Eucgr.J00247 Eucgr.J03090 Eucgr.K02196 Eucgr.H00570 Eucgr.L03045 Eucgr.B03405 Eucgr.E01185 Eucgr.K03200
Eucgr.B03184 Eucgr.C03104 Eucgr.J02609 Eucgr.L02133 Eucgr.D02664 Eucgr.H05065 Eucgr.L01174 Eucgr.K03568 Eucgr.D00082 Eucgr.K02803 Eucgr.L03330 Eucgr.J01936 Eucgr.K00875 Eucgr.G00787 Eucgr.B01284 Eucgr.D02081 Eucgr.K03464 Eucgr.G01786 Eucgr.E00513 Eucgr.D02448 Eucgr.D01089 Eucgr.E00214 Eucgr.A00548 Eucgr.L00910 Eucgr.A00418
Eucgr.J00325 Eucgr.A00296 Eucgr.F01853 Eucgr.J02986 Eucgr.J01063 Eucgr.B02181 Eucgr.G01722 Eucgr.I01574 Eucgr.I02192 Eucgr.J02180 Eucgr.E01244 Eucgr.B01277 Eucgr.B03235 Eucgr.B00367 Eucgr.I01287 Eucgr.C02541 Eucgr.K00480 Eucgr.K02126 Eucgr.B00288 Eucgr.I02004 Eucgr.H05110 Eucgr.F03039 Eucgr.G01610 Eucgr.D02088 Eucgr.D01990
Eucgr.A00794 Eucgr.E03923 Eucgr.E02555 Eucgr.I02336 Eucgr.C04176 Eucgr.L01842 Eucgr.H03272 Eucgr.H02297 Eucgr.E01970 Eucgr.F04060 Eucgr.J02335 Eucgr.A02708 Eucgr.B03472 Eucgr.C01647 Eucgr.G02235 Eucgr.F01454 Eucgr.K00230 Eucgr.F01727 Eucgr.E01726 Eucgr.H00390 Eucgr.I00515 Eucgr.K01438 Eucgr.G03394 Eucgr.C03639 Eucgr.I00948
Eucgr.D02493 Eucgr.F01678 Eucgr.B03535 Eucgr.B03453 Eucgr.E00269 Eucgr.K00944 Eucgr.K02986 Eucgr.I00051 Eucgr.B00837 Eucgr.J02061 Eucgr.J02142 Eucgr.K02893 Eucgr.L00628 Eucgr.H02901 Eucgr.I01262 Eucgr.G01325 Eucgr.A00902 Eucgr.F00984 Eucgr.F03960 Eucgr.F03420 Eucgr.C04031 Eucgr.C01813 Eucgr.C00072 Eucgr.K03414 Eucgr.G01416
Eucgr.F00541 Eucgr.J02522 Eucgr.G02999 Eucgr.H02207 Eucgr.B03909 Eucgr.A01617 Eucgr.L03351 Eucgr.A02127 Eucgr.I01593 Eucgr.B03392 Eucgr.K02881 Eucgr.J02136 Eucgr.C03753 Eucgr.I01227 Eucgr.A02572 Eucgr.H01924 Eucgr.C01759 Eucgr.B03146 Eucgr.D02299 Eucgr.C03070 Eucgr.I02476 Eucgr.A00439 Eucgr.F03194 Eucgr.D00634 Eucgr.H04593
Eucgr.K00390 Eucgr.J00697 Eucgr.G02713 Eucgr.A01432 Eucgr.F04061 Eucgr.F01180 Eucgr.A01303 Eucgr.A00784 Eucgr.D02105 Eucgr.I01105 Eucgr.H01385 Eucgr.B02944 Eucgr.B03249 Eucgr.E03859 Eucgr.C00353 Eucgr.B02867 Eucgr.C01690 Eucgr.E03017 Eucgr.H02599 Eucgr.F03125 Eucgr.E01795 Eucgr.F00371 Eucgr.B00533 Eucgr.I02717 Eucgr.F02085
Eucgr.G01043 Eucgr.E00982 Eucgr.J01375 Eucgr.D02314 Eucgr.H02276 Eucgr.I01020 Eucgr.E00410 Eucgr.I02693 Eucgr.C02199 Eucgr.B01761 Eucgr.D00420 Eucgr.F04398 Eucgr.F02311 Eucgr.F04350 Eucgr.E01441 Eucgr.J02205 Eucgr.I00327 Eucgr.F04447 Eucgr.B01482 Eucgr.K01885 Eucgr.F03101 Eucgr.J00670 Eucgr.L02024 Eucgr.D01074 Eucgr.L00544
Eucgr.F00376 Eucgr.H02516 Eucgr.H05053 Eucgr.H01123 Eucgr.A02890 Eucgr.H04330 Eucgr.D02100 Eucgr.H00552 Eucgr.A01555 Eucgr.K02349 Eucgr.C01044 Eucgr.J02157 Eucgr.K02585 Eucgr.F04277 Eucgr.F02378 Eucgr.L02859 Eucgr.E02291 Eucgr.A02503 Eucgr.K02755 Eucgr.L00886 Eucgr.J00721 Eucgr.G02641 Eucgr.A00202 Eucgr.B02346 Eucgr.D02502
Eucgr.A01301 Eucgr.D00816 Eucgr.J00222 Eucgr.K02814 Eucgr.F01992 Eucgr.B03639 Eucgr.A01538 Eucgr.C04151 Eucgr.K00667 Eucgr.K01604 Eucgr.H02218 Eucgr.B02416 Eucgr.A00118 Eucgr.H03698 Eucgr.E04317 Eucgr.J00162 Eucgr.D02606 Eucgr.D02481 Eucgr.A01152 Eucgr.C04312 Eucgr.J02835 Eucgr.C02688 Eucgr.J00384 Eucgr.D02311 Eucgr.L03693
Eucgr.D01952 Eucgr.I00232 Eucgr.L02795 Eucgr.G01242 Eucgr.G00804 Eucgr.I00635 Eucgr.B01416 Eucgr.K03042 Eucgr.B01375 Eucgr.A00832 Eucgr.B03858 Eucgr.H00222 Eucgr.I00723 Eucgr.B03427 Eucgr.H02452 Eucgr.H02674 Eucgr.C04268 Eucgr.K01689 Eucgr.C01902 Eucgr.G02594 Eucgr.I00208 Eucgr.J01342 Eucgr.A01236 Eucgr.I00558 Eucgr.K02983
Eucgr.J02467 Eucgr.B00957 Eucgr.E01983 Eucgr.F00367 Eucgr.H04379 Eucgr.B01730 Eucgr.L03158 Eucgr.H03319 Eucgr.E01312 Eucgr.A01292 Eucgr.I00436 Eucgr.C04035 Eucgr.B03588 Eucgr.L02776 Eucgr.H02788 Eucgr.H00618 Eucgr.E01160 Eucgr.C00569 Eucgr.G03274 Eucgr.I00994 Eucgr.F00635 Eucgr.F03856 Eucgr.I01086 Eucgr.I00937 Eucgr.D00446
Eucgr.F04079 Eucgr.A00405 Eucgr.D01327 Eucgr.B01414 Eucgr.F00122 Eucgr.H04308 Eucgr.I01172 Eucgr.E00637 Eucgr.G01678 Eucgr.H00470 Eucgr.K01857 Eucgr.G02050 Eucgr.F01591 Eucgr.F01698 Eucgr.A02967 Eucgr.G02786 Eucgr.F03748 Eucgr.L00643 Eucgr.H02074 Eucgr.C02015 Eucgr.L00688 Eucgr.K00940 Eucgr.G02133 Eucgr.L03490 Eucgr.H00194
Eucgr.A02719 Eucgr.I01159 Eucgr.B04013 Eucgr.H02917 Eucgr.C04010 Eucgr.E03680 Eucgr.L03420 Eucgr.E00590 Eucgr.I00218 Eucgr.I02793 Eucgr.J00013 Eucgr.H03456 Eucgr.F01903 Eucgr.K02880 Eucgr.B02605 Eucgr.J02781 Eucgr.H01389 Eucgr.A02360 Eucgr.F04133 Eucgr.B01450 Eucgr.G01933 Eucgr.F02368 Eucgr.F01910 Eucgr.H04153 Eucgr.H04080
Eucgr.H04941 Eucgr.K01354 Eucgr.J00104 Eucgr.A01088 Eucgr.I00093 Eucgr.C03581 Eucgr.B03174 Eucgr.H01356 Eucgr.H01417 Eucgr.J01899 Eucgr.I02620 Eucgr.D00685 Eucgr.L03604 Eucgr.E01206 Eucgr.J02064 Eucgr.C00357 Eucgr.A00246 Eucgr.D01155 Eucgr.E02387 Eucgr.B03939 Eucgr.B01484 Eucgr.K02041 Eucgr.E01894 Eucgr.G02472 Eucgr.H02198
Eucgr.J00945 Eucgr.F00132 Eucgr.C01020 Eucgr.G00613 Eucgr.A02602 Eucgr.H02268 Eucgr.C03654 Eucgr.J02976 Eucgr.G03348 Eucgr.F03831 Eucgr.G02517 Eucgr.G02010 Eucgr.K01736 Eucgr.D01776 Eucgr.L01169 Eucgr.H04811 Eucgr.G00784 Eucgr.C04218 Eucgr.A00387 Eucgr.E01271 Eucgr.J00932 Eucgr.B03462 Eucgr.L01927 Eucgr.B00750 Eucgr.H04030
Eucgr.A00546 Eucgr.E03314 Eucgr.A00921 Eucgr.B02871 Eucgr.C03826 Eucgr.B03732 Eucgr.D02658 Eucgr.E02837 Eucgr.H03574 Eucgr.I01518 Eucgr.E02178 Eucgr.I01402 Eucgr.G00045 Eucgr.G02543 Eucgr.G03227 Eucgr.K02032 Eucgr.C03701 Eucgr.H00282 Eucgr.D01626 Eucgr.A02280 Eucgr.C02875 Eucgr.C02205 Eucgr.H00748 Eucgr.G03182 Eucgr.E01341
Eucgr.B00147 Eucgr.E02071 Eucgr.B00917 Eucgr.F00103 Eucgr.D01355 Eucgr.B02543 Eucgr.G01793 Eucgr.K01360 Eucgr.G00292 Eucgr.K01044 Eucgr.K00525 Eucgr.L03454 Eucgr.H00214 Eucgr.K02727 Eucgr.G00883 Eucgr.K01497 Eucgr.F04319 Eucgr.L02147 Eucgr.C02475 Eucgr.E02382 Eucgr.B03093 Eucgr.I02268 Eucgr.K00458 Eucgr.C00202 Eucgr.C00401
Eucgr.I00555 Eucgr.C01807 Eucgr.B02227 Eucgr.C01810 Eucgr.H00172 Eucgr.H02832 Eucgr.A00828 Eucgr.A02358 Eucgr.A00396 Eucgr.F03364 Eucgr.H01240 Eucgr.B03679 Eucgr.E00051 Eucgr.K02947 Eucgr.J00924 Eucgr.H00907 Eucgr.F00276 Eucgr.G01342 Eucgr.B03398 Eucgr.E02550 Eucgr.A00280 Eucgr.B00656 Eucgr.I00949 Eucgr.B00139 Eucgr.J01723
Eucgr.E03400 Eucgr.C03603 Eucgr.F02270 Eucgr.C01506 Eucgr.F02957 Eucgr.F00946 Eucgr.E01998 Eucgr.E01174 Eucgr.F02536 Eucgr.F03648 Eucgr.E00228 Eucgr.C02147 Eucgr.F01840 Eucgr.A02431 Eucgr.K01547 Eucgr.C04217 Eucgr.H00754 Eucgr.J00794 Eucgr.B00779 Eucgr.I01991 Eucgr.K02902 Eucgr.F03415 Eucgr.K03461 Eucgr.D01332 Eucgr.F03161
Eucgr.I01169 Eucgr.B00291 Eucgr.C01362 Eucgr.C01786 Eucgr.J01811 Eucgr.E01702 Eucgr.K00463 Eucgr.K03147 Eucgr.A01669 Eucgr.E02239 Eucgr.G00634 Eucgr.H04224 Eucgr.G01707 Eucgr.K00822 Eucgr.C02263 Eucgr.H04473 Eucgr.K01212 Eucgr.A02722 Eucgr.I02657 Eucgr.A02460 Eucgr.H04062 Eucgr.H03875 Eucgr.H01824 Eucgr.L00566 Eucgr.B00293
Eucgr.G03265 Eucgr.A01293 Eucgr.L03228 Eucgr.F03426 Eucgr.C02511 Eucgr.D01366 Eucgr.F02734 Eucgr.F02438 Eucgr.A01143 Eucgr.L02935 Eucgr.C00262 Eucgr.H04857 Eucgr.B03471 Eucgr.K03152 Eucgr.I00902 Eucgr.G02078 Eucgr.D00558 Eucgr.F00717 Eucgr.J01849 Eucgr.I01765 Eucgr.C02495 Eucgr.G02432 Eucgr.H00998 Eucgr.H00589 Eucgr.E01901
Eucgr.F03806 Eucgr.D02191 Eucgr.D01666 Eucgr.B03788 Eucgr.F01122 Eucgr.G01447 Eucgr.E04316 Eucgr.K02701 Eucgr.K02046 Eucgr.K02007 Eucgr.J00717 Eucgr.F02664 Eucgr.F03267 Eucgr.H02438 Eucgr.A01566 Eucgr.C00810 Eucgr.D00599 Eucgr.K00804 Eucgr.H03438 Eucgr.F02133 Eucgr.E00195 Eucgr.C03913 Eucgr.K02724 Eucgr.D01365 Eucgr.I00616
Eucgr.J03011 Eucgr.L02321 Eucgr.H03019 Eucgr.G02576 Eucgr.H00138 Eucgr.G02339 Eucgr.B03293 Eucgr.E01477 Eucgr.C04346 Eucgr.I02174 Eucgr.D01510 Eucgr.K01388 Eucgr.G02868 Eucgr.A01345 Eucgr.L02610 Eucgr.E00825 Eucgr.J00326 Eucgr.C01686 Eucgr.A00852 Eucgr.E01923 Eucgr.F00766 Eucgr.E02263 Eucgr.E01029 Eucgr.D00998 Eucgr.A00642
Eucgr.H04840 Eucgr.D02306 Eucgr.H00536 Eucgr.F04012 Eucgr.H01532 Eucgr.D00243 Eucgr.B03096 Eucgr.J01727 Eucgr.H05140 Eucgr.B02313 Eucgr.J00069 Eucgr.B00582 Eucgr.D00378 Eucgr.D00260 Eucgr.J00578 Eucgr.C00551 Eucgr.A02171 Eucgr.C01422 Eucgr.J01621 Eucgr.I00001 Eucgr.C02611 Eucgr.K02211 Eucgr.B02562 Eucgr.J00012 Eucgr.A00896
Eucgr.A00525 Eucgr.B03860 Eucgr.H00739 Eucgr.B03161 Eucgr.G00991 Eucgr.J02173 Eucgr.H03419 Eucgr.J02248 Eucgr.F03790 Eucgr.H02569 Eucgr.G00410 Eucgr.E01069 Eucgr.E01713 Eucgr.G00726 Eucgr.A02153 Eucgr.F02174 Eucgr.B00531 Eucgr.B01082 Eucgr.L01424 Eucgr.H03423 Eucgr.L03182 Eucgr.C00204 Eucgr.H02267 Eucgr.C03837 Eucgr.G01187
Eucgr.L00211 Eucgr.J01945 Eucgr.D02104 Eucgr.J02366 Eucgr.C03823 Eucgr.L00481 Eucgr.G02842 Eucgr.I01375 Eucgr.B01031 Eucgr.H04910 Eucgr.I02622 Eucgr.K00232 Eucgr.H04564 Eucgr.C00559 Eucgr.J03080 Eucgr.D00356 Eucgr.B00652 Eucgr.L02986 Eucgr.G02180 Eucgr.D00655 Eucgr.G01308 Eucgr.J02293 Eucgr.D02378 Eucgr.C00228 Eucgr.H04334
Eucgr.F03424 Eucgr.K00168 Eucgr.C02574 Eucgr.D02349 Eucgr.F03936 Eucgr.K03408 Eucgr.B01988 Eucgr.H02338 Eucgr.C04183 Eucgr.K01554 Eucgr.C02322 Eucgr.E03921 Eucgr.C02621 Eucgr.H00939 Eucgr.C01157 Eucgr.J02235 Eucgr.C03417 Eucgr.H00014 Eucgr.H03936 Eucgr.G02902 Eucgr.G02689 Eucgr.D02043 Eucgr.F02743 Eucgr.F00506 Eucgr.K03018
Eucgr.B01001 Eucgr.L00497 Eucgr.B03900 Eucgr.B02114 Eucgr.H02095 Eucgr.C02104 Eucgr.F01662 Eucgr.A01567 Eucgr.L00009 Eucgr.E01915 Eucgr.H04471 Eucgr.E03028 Eucgr.J00392 Eucgr.H05116 Eucgr.F03088 Eucgr.H02744 Eucgr.D00842 Eucgr.E01256 Eucgr.G00890 Eucgr.K02958 Eucgr.E02496 Eucgr.K03337 Eucgr.I00440 Eucgr.K02304 Eucgr.F04318
Eucgr.A02328 Eucgr.J00449 Eucgr.H02929 Eucgr.L02303 Eucgr.G02886 Eucgr.E01510 Eucgr.H00001 Eucgr.F02045 Eucgr.F00049 Eucgr.E00008 Eucgr.C00669 Eucgr.K02465 Eucgr.H01524 Eucgr.B01695 Eucgr.I02441 Eucgr.G02661 Eucgr.F01505 Eucgr.I01187 Eucgr.B02276 Eucgr.D02017 Eucgr.F00681 Eucgr.C01684 Eucgr.G02112 Eucgr.I01604 Eucgr.K03336
Eucgr.J00686 Eucgr.H01317 Eucgr.B00253 Eucgr.F03684 Eucgr.H04573 Eucgr.I01408 Eucgr.J00282 Eucgr.E01753 Eucgr.L00470 Eucgr.L00323 Eucgr.E01365 Eucgr.E00626 Eucgr.E00022 Eucgr.A01271 Eucgr.H01861 Eucgr.A01094 Eucgr.I00361 Eucgr.K02639 Eucgr.C00279 Eucgr.I02064 Eucgr.E03850 Eucgr.A02355 Eucgr.K01742 Eucgr.C02197 Eucgr.E02934
Eucgr.B00567 Eucgr.L01207 Eucgr.H04769 Eucgr.B02542 Eucgr.D01800 Eucgr.I00604 Eucgr.D01628 Eucgr.J00726 Eucgr.B00380 Eucgr.J03067 Eucgr.H02493 Eucgr.B03705 Eucgr.G01962 Eucgr.K01761 Eucgr.J01130 Eucgr.C02340 Eucgr.C03009 Eucgr.L01093 Eucgr.A01924 Eucgr.H04484 Eucgr.K02092 Eucgr.I00373 Eucgr.G01119 Eucgr.H04231 Eucgr.E02033
Eucgr.D02588 Eucgr.B00027 Eucgr.A01261 Eucgr.H00600 Eucgr.F02654 Eucgr.J01128 Eucgr.K02743 Eucgr.C01516 Eucgr.E01546 Eucgr.B00165 Eucgr.A00253 Eucgr.E00656 Eucgr.G01323 Eucgr.F02401 Eucgr.I02284 Eucgr.I02367 Eucgr.E01427 Eucgr.A01867 Eucgr.D01441 Eucgr.H01921 Eucgr.K02944 Eucgr.A02614 Eucgr.D00553 Eucgr.I01102 Eucgr.K01028
Eucgr.B02247 Eucgr.F01073 Eucgr.H04088 Eucgr.L03664 Eucgr.K01494 Eucgr.E01982 Eucgr.I00033 Eucgr.K01566 Eucgr.E01630 Eucgr.A00153 Eucgr.G03204 Eucgr.L00579 Eucgr.F00743 Eucgr.F04274 Eucgr.K03282 Eucgr.E01580 Eucgr.F02369 Eucgr.B03435 Eucgr.A02014 Eucgr.H03719 Eucgr.I01478 Eucgr.J01485 Eucgr.J01181 Eucgr.C01265 Eucgr.L01579
Eucgr.F03527 Eucgr.J00188 Eucgr.E01825 Eucgr.G00612 Eucgr.E01243 Eucgr.I00008 Eucgr.K00307 Eucgr.B00046 Eucgr.K02326 Eucgr.E02385 Eucgr.C01233 Eucgr.J02756 Eucgr.J00094 Eucgr.L01292 Eucgr.K00941 Eucgr.D02366 Eucgr.B00309 Eucgr.C00902 Eucgr.B03106 Eucgr.K00734 Eucgr.J00610 Eucgr.L03570 Eucgr.L00645 Eucgr.A00734 Eucgr.C01300
Eucgr.C03691 Eucgr.G01788 Eucgr.K00933 Eucgr.E02802 Eucgr.L00065 Eucgr.K00726 Eucgr.K02566 Eucgr.H03858 Eucgr.F00959 Eucgr.H02823 Eucgr.G03125 Eucgr.B00534 Eucgr.I02169 Eucgr.K01905 Eucgr.F02016 Eucgr.F01817 Eucgr.H00038 Eucgr.A01004 Eucgr.I00931 Eucgr.I02680 Eucgr.G03400 Eucgr.K01164 Eucgr.I00783 Eucgr.C00281 Eucgr.H02520
Eucgr.J00644 Eucgr.D00897 Eucgr.I01959 Eucgr.G02403 Eucgr.H02177 Eucgr.I02801 Eucgr.H04725 Eucgr.B03261 Eucgr.H02035 Eucgr.F00879 Eucgr.F00422 Eucgr.I01731 Eucgr.C02506 Eucgr.H01195 Eucgr.J00567 Eucgr.E01662 Eucgr.F02387 Eucgr.E02579 Eucgr.F03475 Eucgr.C03575 Eucgr.E00333 Eucgr.B01113 Eucgr.H04418 Eucgr.A00276 Eucgr.G03073
Eucgr.A00781 Eucgr.I00264 Eucgr.E00459 Eucgr.H03301 Eucgr.A01530 Eucgr.G02702 Eucgr.H03962 Eucgr.F00778 Eucgr.L03638 Eucgr.G03396 Eucgr.B02443 Eucgr.I02170 Eucgr.E01287 Eucgr.A02978 Eucgr.E00698 Eucgr.J00903 Eucgr.E01055 Eucgr.G01111 Eucgr.E00888 Eucgr.C01334 Eucgr.D00718 Eucgr.C03923 Eucgr.F02492 Eucgr.B01346 Eucgr.C01740
Eucgr.E01695
